scopoletin biosynthesis

Organism: Solanum pennellii
Source: SpennelliiCyc enzyme list, placed on PMN pathways by enzyme name (computationally predicted pathway/genome database)

Reactions in order:
1. S-adenosyl-L-methionine + (E)-caffeoyl-CoA => H+ + feruloyl-CoA + S-adenosyl-L-homocysteine (EC 2.1.1.104; CAFFEOYL-COA-O-METHYLTRANSFERASE-RXN)
   enzyme: caffeoyl-CoA O-methyltransferase, encoded by Sopen01g050080, Sopen08g002780, Sopen02g037810, Sopen02g037820, Sopen02g037830, Sopen03g006050, Sopen10g021310, Sopen04g026130, Sopen05g022660, Sopen05g025750
2. feruloyl-CoA + 2-oxoglutarate + dioxygen => 6'-hydroxyferuloyl-CoA + succinate + CO2 (EC 1.14.11; RXN-12349)
   enzyme: 4-feruloyl 2-hydroxylase, encoded by Sopen01g018850, Sopen11g020310, Sopen11g021150, Sopen01g040390, Sopen11g029750, Sopen11g029760, Sopen11g029770, Sopen11g029780
3. 6'-hydroxyferuloyl-CoA => scopoletin + coenzyme A (RXN-12350; spontaneous)

Genes (18): Sopen01g050080, Sopen08g002780, Sopen02g037810, Sopen02g037820, Sopen02g037830, Sopen03g006050, Sopen10g021310, Sopen04g026130, Sopen05g022660, Sopen05g025750, Sopen01g018850, Sopen11g020310, Sopen11g021150, Sopen01g040390, Sopen11g029750, Sopen11g029760, Sopen11g029770, Sopen11g029780

Identifier: PWY-6792
Pathway class: Coumarins Biosynthesis
Linked pathways: (E)-caffeoyl-CoA -> phenylpropanoid biosynthesis
Evidence in the reference record: experimental
References: PMID 18547395

Summary (from the reference record of this pathway):
Scopoletin (7-hydroxy-6-methoxy coumarin) is a hydroxycoumarin. It is found in a number of plant species including Arabidopsis, cassava, sweet potato, sunflower, cotton and tobacco [PMID 19004461, 18547395]. Scopoletin is thought to be involved in plant defense responses. In tobacco, accumulation of scopoletin was shown to strongly correlate with tobacco mosaic virus-induced localized acquired resistance [PMID 12060240]. Scopoletin was indicated to have many pharmacological effects as well, such as antidepressant [PMID 20599906], anti-arthritic [PMID 21078410], anti-gastro-esophageal inflammatory [PMID 21163341], potential in ameliorate insulin resistance [PMID 20886413], and potential in treatment of hypertriglyceridemia [PMID 17786283]. In addition, it was also shown to have antitermite activity [PMID 20563628]. The biosynthesis pathway leading to scopoletin in plants is still largely unclear. Genetic and biochemical evidence in Arabidopsis supports that, in this plant, scopoletin is derived from feruloyl-CoA, not ferulate [PMID 18547395] as previously thought. A 2-oxoglutarate-dependent dioxygenase is responsible for the ortho-hydroxylation of feruloyl-CoA, an important branch point from lignin biosynthesis. Ortho-hydroxylation of the feruloyl-CoA aromatic ring is followed by trans-cis isomerization of the side chain, and subsequent lactonization to close the ring and yield scopoletin. The mechanism of the E-Z isomerization step in the biosynthesis of coumarins varies between genera or even species, for being either light-dependent photoisomerization or light-independent enzyme catalyzed isomerization [PMID 19004461]. It is not clear what mechanism is involved in the above depicted scopoletin biosynthesis pathway in Arabidopsis.
